MapMan bin: Lipid metabolism > lipid degradation > phospholipase activities > phospholipase A1 activities
Species: Davidia involucrata
Database: MapMan bin assignment (PLAZA 5.0)
Identifier: 5.7.2.1
Parent bin: Lipid metabolism > lipid degradation > phospholipase activities
Child terms with annotated genes: Lipid metabolism > lipid degradation > phospholipase activities > phospholipase A1 activities > phospholipase A1 (PC-PLA1) (24); Lipid metabolism > lipid degradation > phospholipase activities > phospholipase A1 activities > phospholipase A1 (PA-PLA1) (4); Lipid metabolism > lipid degradation > phospholipase activities > phospholipase A1 activities > phosphatidylglycerol lipase (PLIP1) (5)

Lipid metabolism > lipid degradation > phospholipase activities > phospholipase A1 activities > phospholipase A1 (PC-PLA1) (24):
Dinv01122, Dinv01123, Dinv04349, Dinv04630, Dinv04631, Dinv07698, Dinv07701, Dinv12389, Dinv19760, Dinv19762, Dinv19764, Dinv19766, Dinv19783, Dinv21504, Dinv21686, Dinv22167, Dinv22478, Dinv28851, Dinv32206, Dinv36242, Dinv43615, Dinv44060, Dinv44061, Dinv44228

Lipid metabolism > lipid degradation > phospholipase activities > phospholipase A1 activities > phospholipase A1 (PA-PLA1) (4):
- Dinv05108
- Dinv15064
- Dinv36168
- Dinv40986

Lipid metabolism > lipid degradation > phospholipase activities > phospholipase A1 activities > phosphatidylglycerol lipase (PLIP1) (5):
Dinv36277, Dinv10079, Dinv33104, Dinv18734, Dinv32572
